# Cell wall organisation > pectin > modification and degradation > polygalacturonase activities > polygalacturonase (QRT3)

Organism: Amborella trichopoda
Source: MapMan bin assignment (PLAZA 5.0)

Genes assigned to this bin (4):
ATR0329G062 ATR1117G001 ATR0476G001 ATR0822G001

Identifier: 21.3.5.1.2
Parent bin: Cell wall organisation > pectin > modification and degradation > polygalacturonase activities
